Adenosylcobalamin biosynthesis in Kouleothrix aurantiaca

Class: Cofactor biosynthesis. Proteins placed by automatic annotation (unreviewed entries).

Sub-pathway: adenosylcobalamin from cob(II)yrinate a,c-diamide
Step 2 of 7: corrinoid adenosyltransferase (EC 2.5.1.17). Genes: SE17_39725 (A0A0P9F7C1)
  2 cob(II)alamin + reduced [electron-transfer flavoprotein] + 2 ATP = 2 adenosylcob(III)alamin + 2 triphosphate + oxidized [electron-transfer flavoprotein] + 3 H(+) [RHEA:28671]
  2 cob(II)yrinate a,c diamide + reduced [electron-transfer flavoprotein] + 2 ATP = 2 adenosylcob(III)yrinate a,c-diamide + 2 triphosphate + oxidized [electron-transfer flavoprotein] + 3 H(+) [RHEA:11528]
